Organism: Sphingomonas crocodyli. Proteins placed by automatic annotation (unreviewed entries).

Sub-pathway: heme O from protoheme
Step 1 of 1: heme o synthase (EC 2.5.1.141). Genes: ctaB (EOD43_17280, A0A437M0Y6)
  heme b + (2E,6E)-farnesyl diphosphate + H2O = Fe(II)-heme o + diphosphate [RHEA:28070]

Pathway: heme O biosynthesis (porphyrin-containing compound metabolism) in Sphingomonas crocodyli.
